Pathway: Carbapenem biosynthesis - Thalassotalea psychrophila
KEGG pathway tpsy00332
Organism: Thalassotalea psychrophila (Prokaryotes > Bacteria > other Gammaproteobacteria > Thalassotalea)
Derived from the reference map by orthology, which does not show that the pathway is active here.
Only part of this genome's gene assignments is listed here.
Class: Metabolism > Biosynthesis of other secondary metabolites

Carbapenems are broad-spectrum beta-lactam antibiotics, which are often considered as the antibiotics of last resort. A naturally occurring carbapenem, thienamycin, was first discovered in Streptomyces cattleya. This diagram shows how a simple carbapenem, carbapenem-3-carboxylate, is synthesized from malonyl-CoA and pyrroline-5-carboxylate. For structurally complex carbapenems, such as thienamycin, olivanic acid, epi-thienamycin and carbapenems of the OA-6129 group, uncertainty remains about the mechanism and timing for the inversion of the C-5 carbapenam bridgehead, the desaturation of the C-2/C-3 bond and the attachment of the C-2 and C-6 side chains.

## Reactions
- L-Glutamate => L-Glutamyl 5-phosphate. ATP + L-Glutamate <=> ADP + L-Glutamyl 5-phosphate (R00239, EC 2.7.2.11). Catalysed by glutamate 5-kinase: proB (RGQ13_19495).
- L-Glutamyl 5-phosphate => L-Glutamate 5-semialdehyde. L-Glutamate 5-semialdehyde + Orthophosphate + NADP+ <=> L-Glutamyl 5-phosphate + NADPH + H+ (R03313, EC 1.2.1.41). Catalysed by glutamate-5-semialdehyde dehydrogenase: RGQ13_19490.
